Purine nucleoside salvage in Christiangramia aestuarii

Class: Purine metabolism. Proteins placed by automatic annotation (unreviewed entries).

Other members. Genes: FLP08_07210 (A0A7K1LNJ1)
